Glycerophospholipid metabolism in Paraburkholderia caballeronis TNe 841 (part 2 of 2)
Subsystem of EMBL GEMs Paraburkholderia caballeronis TNe 841, a genome-scale metabolic model of Paraburkholderia caballeronis TNe 841. It holds 199 reactions and 27 genes.
The model file names no subsystems; reactions are grouped by the subsystem or pathway that their identifiers have in BiGG, VMH, KEGG or MetaCyc, so a group may be only a fragment of its pathway.

106. Glycerophosphodiester phosphodiesterase (Glycerophosphoglycerol), EC 3.1.4.46
   Glycerophosphoglycerol + H2O → Glycerol + Glycerol 3-phosphate + H+  (cytosol)
   Genes: WP_090552953.1

107. Glycerophosphodiester phosphodiesterase (Glycerophosphoinositol), EC 3.1.4.44
   Sn-Glycero-3-phospho-1-inositol + H2O → Glycerol 3-phosphate + H+ + Myo-Inositol  (cytosol)
   Genes: WP_090552953.1

108. Glycerophosphodiester phosphodiesterase (Glycerophosphoinositol), EC 3.1.4.44
   Sn-Glycero-3-phospho-1-inositol + H2O → Glycerol 3-phosphate + H+ + Myo-Inositol  (periplasm)

109. Lysophospholipase L2 (2-acylglycerophosphotidate, n-C12:0), EC 3.1.1.5
   2-dodecanoyl-sn-glycerol 3-phosphate + H2O → Dodecanoate (n-C12:0) + Glycerol 3-phosphate + 2 H+  (cytosol)

110. Lysophospholipase L2 (2-acylglycerophosphotidate, n-C14:0), EC 3.1.1.5
   2-tetradecanoyl-sn-glycerol 3-phosphate + H2O → Glycerol 3-phosphate + 2 H+ + Tetradecanoate (n-C14:0)  (cytosol)

111. Lysophospholipase L2 (2-acylglycerophosphotidate, n-C14:1), EC 3.1.1.5
   2-tetradec-7-enoyl-sn-glycerol 3-phosphate + H2O → Glycerol 3-phosphate + 2 H+ + Tetradecenoate (n-C14:1)  (cytosol)

112. Lysophospholipase L2 (2-acylglycerophosphotidate, n-C16:0), EC 3.1.1.5
   2-hexadecanoyl-sn-glycerol 3-phosphate + H2O → Glycerol 3-phosphate + 2 H+ + Hexadecanoate (n-C16:0)  (cytosol)

113. Lysophospholipase L2 (2-acylglycerophosphotidate, n-C16:1)
   2-hexadec-9-enoyl-sn-glycerol 3-phosphate + H2O → Glycerol 3-phosphate + 2 H+ + Hexadecenoate (n-C16:1)  (cytosol)

114. Lysophospholipase L2 (2-acylglycerophosphotidate, n-C18:0), EC 3.1.1.5
   2-octadecanoyl-sn-glycerol 3-phosphate + H2O → Glycerol 3-phosphate + 2 H+ + Octadecanoate (n-C18:0)  (cytosol)

115. Lysophospholipase L2 (2-acylglycerophosphotidate, n-C18:1)
   2-octadec-11-enoyl-sn-glycerol 3-phosphate + H2O → Glycerol 3-phosphate + 2 H+ + Octadecenoate (n-C18:1)  (cytosol)

116. Phosphatidylglycerol phosphate phosphatase (periplasm, n-C14:0), EC 3.1.3.27
   H2O + Phosphatidylglycerophosphate (didodecanoyl, n-C12:0) → Phosphatidylglycerol (didodecanoyl, n-C12:0) + Phosphate  (periplasm)
   Genes: WP_090546335.1

117. Cardiolipin synthase (periplasmic, n-C12:0)
   2 Phosphatidylglycerol (didodecanoyl, n-C12:0) ⇌ Cardiolipin (tetradodecanoyl, n-C12:0) + Glycerol  (periplasm)
   Genes: WP_090542419.1 or WP_090543863.1 or WP_090547782.1

118. Cardiolipin hydrolase (periplasm, n-C12:0)
   Cardiolipin (tetradodecanoyl, n-C12:0) + H2O → H+ + 1,2-didodecanoyl-sn-glycerol 3-phosphate + Phosphatidylglycerol (didodecanoyl, n-C12:0)  (periplasm)

119. Phospholipase A1 (phosphatidate, n-C12:0) (periplasm), EC 3.1.1.32
   H2O + 1,2-didodecanoyl-sn-glycerol 3-phosphate → 2-dodecanoyl-sn-glycerol 3-phosphate + Dodecanoate (n-C12:0)  (periplasm)
   Genes: WP_090544038.1 or WP_090552972.1

120. Phospholipase A2 (phosphatidate, n-C12:0) (periplasm), EC 3.1.1.4
   H2O + 1,2-didodecanoyl-sn-glycerol 3-phosphate → 1-dodecanoyl-sn-glycerol 3-phosphate + Dodecanoate (n-C12:0) + H+  (periplasm)
   Genes: WP_090544038.1 or WP_090552972.1

121. Lysophospholipase L1 (2-acylglycerophosphotidate, n-C12:0) (periplasm), EC 3.1.1.5
   1-dodecanoyl-sn-glycerol 3-phosphate + H2O → Dodecanoate (n-C12:0) + Glycerol 3-phosphate + H+  (periplasm)
   Genes: WP_090544440.1

122. Phospholipase A1 (phosphatidylglycerol, n-C12:0) (periplasm)
   H2O + Phosphatidylglycerol (didodecanoyl, n-C12:0) → 2-Acyl-sn-glycero-3-phosphoglycerol (n-C12:0) + Dodecanoate (n-C12:0) + H+  (periplasm)
   Genes: WP_090544038.1 or WP_090552972.1

123. Phospholipase A2 (phosphatidylglycerol, n-C12:0) (periplasm)
   H2O + Phosphatidylglycerol (didodecanoyl, n-C12:0) → 1-Acyl-sn-glycero-3-phosphoglycerol (n-C12:0) + Dodecanoate (n-C12:0) + H+  (periplasm)
   Genes: WP_090544038.1 or WP_090552972.1

124. Lysophospholipase L1 (2-acylglycerophosphoglycerol, n-C12:0) (periplasm)
   1-Acyl-sn-glycero-3-phosphoglycerol (n-C12:0) + H2O → Dodecanoate (n-C12:0) + Glycerophosphoglycerol + H+  (periplasm)
   Genes: WP_090544440.1

125. Cardiolipin synthase (periplasmic, n-C14:0)
   2 Phosphatidylglycerol (ditetradecanoyl, n-C14:0) ⇌ Cardiolipin (tetratetradecanoyl, n-C14:0) + Glycerol  (periplasm)
   Genes: WP_090542419.1 or WP_090547782.1

126. Cardiolipin hydrolase (periplasm, n-C14:0)
   Cardiolipin (tetratetradecanoyl, n-C14:0) + H2O → H+ + 1,2-ditetradecanoyl-sn-glycerol 3-phosphate + Phosphatidylglycerol (ditetradecanoyl, n-C14:0)  (periplasm)

127. Phospholipase A1 (phosphatidate, n-C14:0) (periplasm), EC 3.1.1.32
   H2O + 1,2-ditetradecanoyl-sn-glycerol 3-phosphate → 2-tetradecanoyl-sn-glycerol 3-phosphate + Tetradecanoate (n-C14:0)  (periplasm)
   Genes: WP_090544038.1 or WP_090552972.1

128. Phospholipase A2 (phosphatidate, n-C14:0) (periplasm), EC 3.1.1.4
   H2O + 1,2-ditetradecanoyl-sn-glycerol 3-phosphate → 1-tetradecanoyl-sn-glycerol 3-phosphate + H+ + Tetradecanoate (n-C14:0)  (periplasm)
   Genes: WP_090544038.1 or WP_090552972.1

129. Lysophospholipase L1 (2-acylglycerophosphotidate, n-C14:0) (periplasm), EC 3.1.1.5
   1-tetradecanoyl-sn-glycerol 3-phosphate + H2O → Glycerol 3-phosphate + H+ + Tetradecanoate (n-C14:0)  (periplasm)
   Genes: WP_090544440.1

130. Phospholipase A1 (phosphatidylglycerol, n-C14:0) (periplasm)
   H2O + Phosphatidylglycerol (ditetradecanoyl, n-C14:0) → 2-Acyl-sn-glycero-3-phosphoglycerol (n-C14:0) + H+ + Tetradecanoate (n-C14:0)  (periplasm)
   Genes: WP_090544038.1 or WP_090552972.1

131. Phospholipase A2 (phosphatidylglycerol, n-C14:0) (periplasm)
   H2O + Phosphatidylglycerol (ditetradecanoyl, n-C14:0) → 1-Acyl-sn-glycero-3-phosphoglycerol (n-C14:0) + H+ + Tetradecanoate (n-C14:0)  (periplasm)
   Genes: WP_090544038.1 or WP_090552972.1

132. Lysophospholipase L1 (2-acylglycerophosphoglycerol, n-C14:0) (periplasm)
   1-Acyl-sn-glycero-3-phosphoglycerol (n-C14:0) + H2O → Glycerophosphoglycerol + H+ + Tetradecanoate (n-C14:0)  (periplasm)
   Genes: WP_090544440.1

133. Cardiolipin synthase (periplasmic, n-C14:1)
   2 Phosphatidylglycerol (ditetradec-7-enoyl, n-C14:1) ⇌ Cardiolipin (tetratetradec-7-enoyl, n-C14:1) + Glycerol  (periplasm)
   Genes: WP_090542419.1 or WP_090547782.1

134. Cardiolipin hydrolase (periplasm, n-C14:1)
   Cardiolipin (tetratetradec-7-enoyl, n-C14:1) + H2O → H+ + 1,2-ditetradec-7-enoyl-sn-glycerol 3-phosphate + Phosphatidylglycerol (ditetradec-7-enoyl, n-C14:1)  (periplasm)

135. Phospholipase A1 (phosphatidate, n-C14:1) (periplasm), EC 3.1.1.32
   H2O + 1,2-ditetradec-7-enoyl-sn-glycerol 3-phosphate → 2-tetradec-7-enoyl-sn-glycerol 3-phosphate + Tetradecenoate (n-C14:1)  (periplasm)
   Genes: WP_090544038.1 or WP_090552972.1

136. Phospholipase A2 (phosphatidate, n-C14:1) (periplasm), EC 3.1.1.4
   H2O + 1,2-ditetradec-7-enoyl-sn-glycerol 3-phosphate → 1-tetradec-7-enoyl-sn-glycerol 3-phosphate + H+ + Tetradecenoate (n-C14:1)  (periplasm)
   Genes: WP_090544038.1 or WP_090552972.1

137. Lysophospholipase L1 (2-acylglycerophosphotidate, n-C14:1) (periplasm), EC 3.1.1.5
   1-tetradec-7-enoyl-sn-glycerol 3-phosphate + H2O → Glycerol 3-phosphate + H+ + Tetradecenoate (n-C14:1)  (periplasm)
   Genes: WP_090544440.1

138. Phospholipase A1 (phosphatidylglycerol, n-C14:1) (periplasm)
   H2O + Phosphatidylglycerol (ditetradec-7-enoyl, n-C14:1) → 2-Acyl-sn-glycero-3-phosphoglycerol (n-C14:1) + H+ + Tetradecenoate (n-C14:1)  (periplasm)
   Genes: WP_090544038.1 or WP_090552972.1

139. Phospholipase A2 (phosphatidylglycerol, n-C14:1) (periplasm)
   H2O + Phosphatidylglycerol (ditetradec-7-enoyl, n-C14:1) → 1-Acyl-sn-glycero-3-phosphoglycerol (n-C14:1) + H+ + Tetradecenoate (n-C14:1)  (periplasm)
   Genes: WP_090544038.1 or WP_090552972.1

140. Lysophospholipase L1 (2-acylglycerophosphoglycerol, n-C14:1) (periplasm)
   1-Acyl-sn-glycero-3-phosphoglycerol (n-C14:1) + H2O → Glycerophosphoglycerol + H+ + Tetradecenoate (n-C14:1)  (periplasm)
   Genes: WP_090544440.1

141. Cardiolipin synthase (periplasmic, n-C16:0)
   2 Phosphatidylglycerol (dihexadecanoyl, n-C16:0) ⇌ Cardiolipin (tetrahexadecanoyl, n-C16:0) + Glycerol  (periplasm)
   Genes: WP_090542419.1 or WP_090543863.1 or WP_090547782.1

142. Cardiolipin hydrolase (periplasm, n-C16:0)
   Cardiolipin (tetrahexadecanoyl, n-C16:0) + H2O → H+ + 1,2-dihexadecanoyl-sn-glycerol 3-phosphate + Phosphatidylglycerol (dihexadecanoyl, n-C16:0)  (periplasm)

143. Phospholipase A1 (phosphatidate, n-C16:0) (periplasm), EC 3.1.1.32
   H2O + 1,2-dihexadecanoyl-sn-glycerol 3-phosphate → 2-hexadecanoyl-sn-glycerol 3-phosphate + Hexadecanoate (n-C16:0)  (periplasm)
   Genes: WP_090544038.1 or WP_090552972.1

144. Phospholipase A2 (phosphatidate, n-C16:0) (periplasm), EC 3.1.1.4
   H2O + 1,2-dihexadecanoyl-sn-glycerol 3-phosphate → 1-hexadecanoyl-sn-glycerol 3-phosphate + H+ + Hexadecanoate (n-C16:0)  (periplasm)
   Genes: WP_090544038.1 or WP_090552972.1

145. Lysophospholipase L1 (2-acylglycerophosphotidate, n-C16:0) (periplasm), EC 3.1.1.5
   1-hexadecanoyl-sn-glycerol 3-phosphate + H2O → Glycerol 3-phosphate + H+ + Hexadecanoate (n-C16:0)  (periplasm)
   Genes: WP_090544440.1

146. Phospholipase A1 (phosphatidylglycerol, n-C16:0) (periplasm)
   H2O + Phosphatidylglycerol (dihexadecanoyl, n-C16:0) → 2-Acyl-sn-glycero-3-phosphoglycerol (n-C16:0) + H+ + Hexadecanoate (n-C16:0)  (periplasm)
   Genes: WP_090544038.1 or WP_090552972.1

147. Phospholipase A2 (phosphatidylglycerol, n-C16:0) (periplasm)
   H2O + Phosphatidylglycerol (dihexadecanoyl, n-C16:0) → 1-Acyl-sn-glycero-3-phosphoglycerol (n-C16:0) + H+ + Hexadecanoate (n-C16:0)  (periplasm)
   Genes: WP_090544038.1 or WP_090552972.1

148. Lysophospholipase L1 (2-acylglycerophosphoglycerol, n-C16:0) (periplasm)
   1-Acyl-sn-glycero-3-phosphoglycerol (n-C16:0) + H2O → Glycerophosphoglycerol + H+ + Hexadecanoate (n-C16:0)  (periplasm)
   Genes: WP_090544440.1

149. Cardiolipin synthase (periplasmic, n-C16:1)
   2 Phosphatidylglycerol (dihexadec-9-enoyl, n-C16:1) ⇌ Cardiolipin (tetrahexadec-9-enoyl, n-C16:1) + Glycerol  (periplasm)
   Genes: WP_090542419.1 or WP_090543863.1 or WP_090547782.1

150. Cardiolipin hydrolase (periplasm, n-C16:1)
   Cardiolipin (tetrahexadec-9-enoyl, n-C16:1) + H2O → H+ + 1,2-dihexadec-9-enoyl-sn-glycerol 3-phosphate + Phosphatidylglycerol (dihexadec-9-enoyl, n-C16:1)  (periplasm)

151. Phospholipase A1 (phosphatidate, n-C16:1) (periplasm)
   H2O + 1,2-dihexadec-9-enoyl-sn-glycerol 3-phosphate → 2-hexadec-9-enoyl-sn-glycerol 3-phosphate + Hexadecenoate (n-C16:1)  (periplasm)
   Genes: WP_090544038.1 or WP_090552972.1

152. Phospholipase A2 (phosphatidate, n-C16:1) (periplasm)
   H2O + 1,2-dihexadec-9-enoyl-sn-glycerol 3-phosphate → 1-hexadec-9-enoyl-sn-glycerol 3-phosphate + H+ + Hexadecenoate (n-C16:1)  (periplasm)
   Genes: WP_090544038.1 or WP_090552972.1

153. Lysophospholipase L1 (2-acylglycerophosphotidate, n-C16:1) (periplasm)
   1-hexadec-9-enoyl-sn-glycerol 3-phosphate + H2O → Glycerol 3-phosphate + H+ + Hexadecenoate (n-C16:1)  (periplasm)
   Genes: WP_090544440.1

154. Phospholipase A1 (phosphatidylglycerol, n-C16:1) (periplasm)
   H2O + Phosphatidylglycerol (dihexadec-9-enoyl, n-C16:1) → 2-Acyl-sn-glycero-3-phosphoglycerol (n-C16:1) + H+ + Hexadecenoate (n-C16:1)  (periplasm)
   Genes: WP_090544038.1 or WP_090552972.1

155. Phospholipase A2 (phosphatidylglycerol, n-C16:1) (periplasm)
   H2O + Phosphatidylglycerol (dihexadec-9-enoyl, n-C16:1) → 1-Acyl-sn-glycero-3-phosphoglycerol (n-C16:1) + H+ + Hexadecenoate (n-C16:1)  (periplasm)
   Genes: WP_090544038.1 or WP_090552972.1

156. Lysophospholipase L1 (2-acylglycerophosphoglycerol, n-C16:1) (periplasm)
   1-Acyl-sn-glycero-3-phosphoglycerol (n-C16:1) + H2O → Glycerophosphoglycerol + H+ + Hexadecenoate (n-C16:1)  (periplasm)
   Genes: WP_090544440.1

157. Cardiolipin synthase (periplasmic, n-C18:0)
   2 Phosphatidylglycerol (dioctadecanoyl, n-C18:0) ⇌ Cardiolipin (tetraoctadecanoyl, n-C18:0) + Glycerol  (periplasm)
   Genes: WP_090542419.1 or WP_090543863.1 or WP_090547782.1

158. Cardiolipin hydrolase (periplasm, n-C18:0)
   Cardiolipin (tetraoctadecanoyl, n-C18:0) + H2O → H+ + 1,2-dioctadecanoyl-sn-glycerol 3-phosphate + Phosphatidylglycerol (dioctadecanoyl, n-C18:0)  (periplasm)

159. Phospholipase A1 (phosphatidate, n-C18:0) (periplasm), EC 3.1.1.32
   H2O + 1,2-dioctadecanoyl-sn-glycerol 3-phosphate → 2-octadecanoyl-sn-glycerol 3-phosphate + Octadecanoate (n-C18:0)  (periplasm)
   Genes: WP_090544038.1 or WP_090552972.1

160. Phospholipase A2 (phosphatidate, n-C18:0) (periplasm), EC 3.1.1.4
   H2O + 1,2-dioctadecanoyl-sn-glycerol 3-phosphate → 1-octadecanoyl-sn-glycerol 3-phosphate + H+ + Octadecanoate (n-C18:0)  (periplasm)
   Genes: WP_090544038.1 or WP_090552972.1

161. Lysophospholipase L1 (2-acylglycerophosphotidate, n-C18:0) (periplasm), EC 3.1.1.5
   1-octadecanoyl-sn-glycerol 3-phosphate + H2O → Glycerol 3-phosphate + H+ + Octadecanoate (n-C18:0)  (periplasm)
   Genes: WP_090544440.1

162. Phospholipase A1 (phosphatidylglycerol, n-C18:0) (periplasm)
   H2O + Phosphatidylglycerol (dioctadecanoyl, n-C18:0) → 2-Acyl-sn-glycero-3-phosphoglycerol (n-C18:0) + H+ + Octadecanoate (n-C18:0)  (periplasm)
   Genes: WP_090544038.1 or WP_090552972.1

163. Phospholipase A2 (phosphatidylglycerol, n-C18:0) (periplasm)
   H2O + Phosphatidylglycerol (dioctadecanoyl, n-C18:0) → 1-Acyl-sn-glycero-3-phosphoglycerol (n-C18:0) + H+ + Octadecanoate (n-C18:0)  (periplasm)
   Genes: WP_090544038.1 or WP_090552972.1

164. Lysophospholipase L1 (2-acylglycerophosphoglycerol, n-C18:0) (periplasm)
   1-Acyl-sn-glycero-3-phosphoglycerol (n-C18:0) + H2O → Glycerophosphoglycerol + H+ + Octadecanoate (n-C18:0)  (periplasm)
   Genes: WP_090544440.1

165. Cardiolipin synthase (periplasmic, n-C18:1)
   2 Phosphatidylglycerol (dioctadec-11-enoyl, n-C18:1) ⇌ Cardiolipin (tetraoctadec-11-enoyl, n-C18:1) + Glycerol  (periplasm)
   Genes: WP_090542419.1 or WP_090543863.1 or WP_090547782.1

166. Cardiolipin hydrolase (periplasm, n-C18:1)
   Cardiolipin (tetraoctadec-11-enoyl, n-C18:1) + H2O → H+ + 1,2-dioctadec-11-enoyl-sn-glycerol 3-phosphate + Phosphatidylglycerol (dioctadec-11-enoyl, n-C18:1)  (periplasm)

167. Phospholipase A1 (phosphatidate, n-C18:1) (periplasm)
   H2O + 1,2-dioctadec-11-enoyl-sn-glycerol 3-phosphate → 2-octadec-11-enoyl-sn-glycerol 3-phosphate + Octadecenoate (n-C18:1)  (periplasm)
   Genes: WP_090544038.1 or WP_090552972.1

168. Phospholipase A2 (phosphatidate, n-C18:1) (periplasm)
   H2O + 1,2-dioctadec-11-enoyl-sn-glycerol 3-phosphate → 1-octadec-11-enoyl-sn-glycerol 3-phosphate + H+ + Octadecenoate (n-C18:1)  (periplasm)
   Genes: WP_090544038.1 or WP_090552972.1

169. Lysophospholipase L1 (2-acylglycerophosphotidate, n-C18:1) (periplasm)
   1-octadec-11-enoyl-sn-glycerol 3-phosphate + H2O → Glycerol 3-phosphate + H+ + Octadecenoate (n-C18:1)  (periplasm)
   Genes: WP_090544440.1

170. Phospholipase A1 (phosphatidylglycerol, n-C18:1) (periplasm)
   H2O + Phosphatidylglycerol (dioctadec-11-enoyl, n-C18:1) → 2-Acyl-sn-glycero-3-phosphoglycerol (n-C18:1) + H+ + Octadecenoate (n-C18:1)  (periplasm)
   Genes: WP_090544038.1 or WP_090552972.1

171. Phospholipase A2 (phosphatidylglycerol, n-C18:1) (periplasm)
   H2O + Phosphatidylglycerol (dioctadec-11-enoyl, n-C18:1) → 1-Acyl-sn-glycero-3-phosphoglycerol (n-C18:1) + H+ + Octadecenoate (n-C18:1)  (periplasm)
   Genes: WP_090544038.1 or WP_090552972.1

172. Lysophospholipase L1 (2-acylglycerophosphoglycerol, n-C18:1) (periplasm)
   1-Acyl-sn-glycero-3-phosphoglycerol (n-C18:1) + H2O → Glycerophosphoglycerol + H+ + Octadecenoate (n-C18:1)  (periplasm)
   Genes: WP_090544440.1

173. Phosphatidylglycerol phosphate phosphatase (periplasm, n-C14:0)
   H2O + Phosphatidylglycerophosphate (ditetradecanoyl, n-C14:0) → Phosphatidylglycerol (ditetradecanoyl, n-C14:0) + Phosphate  (periplasm)
   Genes: WP_090546335.1

174. Phosphatidylglycerol phosphate phosphatase (periplasm, n-C14:1)
   H2O + Phosphatidylglycerophosphate (ditetradec-7-enoyl, n-C14:1) → Phosphatidylglycerol (ditetradec-7-enoyl, n-C14:1) + Phosphate  (periplasm)
   Genes: WP_090546335.1

175. Phosphatidylglycerol phosphate phosphatase (periplasm, n-C16:0), EC 3.1.3.27
   H2O + Phosphatidylglycerophosphate (dihexadecanoyl, n-C16:0) → Phosphatidylglycerol (dihexadecanoyl, n-C16:0) + Phosphate  (periplasm)
   Genes: WP_090546335.1

176. Phosphatidylglycerol phosphate phosphatase (periplasm, n-C16:1), EC 3.1.3.27
   H2O + Phosphatidylglycerophosphate (dihexadec-9-enoyl, n-C16:1) → Phosphatidylglycerol (dihexadec-9-enoyl, n-C16:1) + Phosphate  (periplasm)
   Genes: WP_090546335.1

177. Phosphatidylglycerol phosphate phosphatase (periplasm, n-C18:0), EC 3.1.3.27
   H2O + Phosphatidylglycerophosphate (dioctadecanoyl, n-C18:0) → Phosphatidylglycerol (dioctadecanoyl, n-C18:0) + Phosphate  (periplasm)
   Genes: WP_090546335.1

178. Phosphatidylglycerol phosphate phosphatase (periplasm, n-C18:1), EC 3.1.3.27
   H2O + Phosphatidylglycerophosphate (dioctadec-11-enoyl, n-C18:1) → Phosphatidylglycerol (dioctadec-11-enoyl, n-C18:1) + Phosphate  (periplasm)
   Genes: WP_090546335.1

179. Phospholipase A1 (phosphatidylethanolamine, n-C12:0) (periplasm)
   H2O + Phosphatidylethanolamine (didodecanoyl, n-C12:0) → 2-Acyl-sn-glycero-3-phosphoethanolamine (n-C12:0) + Dodecanoate (n-C12:0) + H+  (periplasm)
   Genes: WP_090544038.1 or WP_090552972.1

180. Phospholipase A1 (phosphatidylethanolamine, n-C14:0) (periplasm)
   H2O + Phosphatidylethanolamine (ditetradecanoyl, n-C14:0) → 2-Acyl-sn-glycero-3-phosphoethanolamine (n-C14:0) + H+ + Tetradecanoate (n-C14:0)  (periplasm)
   Genes: WP_090544038.1 or WP_090552972.1

181. Phospholipase A1 (phosphatidylethanolamine, n-C14:1) (periplasm)
   H2O + Phosphatidylethanolamine (ditetradec-7-enoyl, n-C14:1) → 2-Acyl-sn-glycero-3-phosphoethanolamine (n-C14:1) + H+ + Tetradecenoate (n-C14:1)  (periplasm)
   Genes: WP_090544038.1 or WP_090552972.1

182. Phospholipase A1 (phosphatidylethanolamine, n-C16:0) (periplasm), EC 3.1.1.32
   H2O + Phosphatidylethanolamine (dihexadecanoyl, n-C16:0) → 2-Acyl-sn-glycero-3-phosphoethanolamine (n-C16:0) + H+ + Hexadecanoate (n-C16:0)  (periplasm)
   Genes: WP_090544038.1 or WP_090552972.1

183. Phospholipase A1 (phosphatidylethanolamine, n-C16:1) (periplasm)
   H2O + Phosphatidylethanolamine (dihexadec-9enoyl, n-C16:1) → 2-Acyl-sn-glycero-3-phosphoethanolamine (n-C16:1) + H+ + Hexadecenoate (n-C16:1)  (periplasm)
   Genes: WP_090544038.1 or WP_090552972.1

184. Phospholipase A1 (phosphatidylethanolamine, n-C18:0) (periplasm), EC 3.1.1.32
   H2O + Phosphatidylethanolamine (dioctadecanoyl, n-C18:0) → 2-Acyl-sn-glycero-3-phosphoethanolamine (n-C18:0) + H+ + Octadecanoate (n-C18:0)  (periplasm)
   Genes: WP_090544038.1 or WP_090552972.1

185. Phospholipase A1 (phosphatidylethanolamine, n-C18:1) (periplasm)
   H2O + Phosphatidylethanolamine (dioctadec-11-enoyl, n-C18:1) → 2-Acyl-sn-glycero-3-phosphoethanolamine (n-C18:1) + H+ + Octadecenoate (n-C18:1)  (periplasm)
   Genes: WP_090544038.1 or WP_090552972.1

186. Phospholipase A2 (phosphatidylethanolamine, n-C12:0) (periplasm)
   H2O + Phosphatidylethanolamine (didodecanoyl, n-C12:0) → 1-Acyl-sn-glycero-3-phosphoethanolamine (n-C12:0) + Dodecanoate (n-C12:0) + H+  (periplasm)
   Genes: WP_090544038.1 or WP_090552972.1

187. Lysophospholipase L1 (2-acylglycerophosphoethanolamine, n-C12:0) (periplasm)
   1-Acyl-sn-glycero-3-phosphoethanolamine (n-C12:0) + H2O → Dodecanoate (n-C12:0) + Sn-Glycero-3-phosphoethanolamine + H+  (periplasm)
   Genes: WP_090544440.1

188. Phospholipase A2 (phosphatidylethanolamine, n-C14:0) (periplasm)
   H2O + Phosphatidylethanolamine (ditetradecanoyl, n-C14:0) → 1-Acyl-sn-glycero-3-phosphoethanolamine (n-C14:0) + H+ + Tetradecanoate (n-C14:0)  (periplasm)
   Genes: WP_090544038.1 or WP_090552972.1

189. Lysophospholipase L1 (2-acylglycerophosphoethanolamine, n-C14:0) (periplasm)
   1-Acyl-sn-glycero-3-phosphoethanolamine (n-C14:0) + H2O → Sn-Glycero-3-phosphoethanolamine + H+ + Tetradecanoate (n-C14:0)  (periplasm)
   Genes: WP_090544440.1

190. Phospholipase A2 (phosphatidylethanolamine, n-C14:1) (periplasm)
   H2O + Phosphatidylethanolamine (ditetradec-7-enoyl, n-C14:1) → 1-Acyl-sn-glycero-3-phosphoethanolamine (n-C14:1) + H+ + Tetradecenoate (n-C14:1)  (periplasm)
   Genes: WP_090544038.1 or WP_090552972.1

191. Lysophospholipase L1 (2-acylglycerophosphoethanolamine, n-C14:1) (periplasm)
   1-Acyl-sn-glycero-3-phosphoethanolamine (n-C14:1) + H2O → Sn-Glycero-3-phosphoethanolamine + H+ + Tetradecenoate (n-C14:1)  (periplasm)
   Genes: WP_090544440.1

192. Phospholipase A2 (phosphatidylethanolamine, n-C16:0) (periplasm)
   H2O + Phosphatidylethanolamine (dihexadecanoyl, n-C16:0) → 1-Acyl-sn-glycero-3-phosphoethanolamine (n-C16:0) + H+ + Hexadecanoate (n-C16:0)  (periplasm)
   Genes: WP_090544038.1 or WP_090552972.1

193. Lysophospholipase L1 (2-acylglycerophosphoethanolamine, n-C16:0) (periplasm)
   1-Acyl-sn-glycero-3-phosphoethanolamine (n-C16:0) + H2O → Sn-Glycero-3-phosphoethanolamine + H+ + Hexadecanoate (n-C16:0)  (periplasm)
   Genes: WP_090544440.1

194. Phospholipase A2 (phosphatidylethanolamine, n-C16:1) (periplasm)
   H2O + Phosphatidylethanolamine (dihexadec-9enoyl, n-C16:1) → 1-Acyl-sn-glycero-3-phosphoethanolamine (n-C16:1) + H+ + Hexadecenoate (n-C16:1)  (periplasm)
   Genes: WP_090544038.1 or WP_090552972.1

195. Lysophospholipase L1 (2-acylglycerophosphoethanolamine, n-C16:1) (periplasm)
   1-Acyl-sn-glycero-3-phosphoethanolamine (n-C16:1) + H2O → Sn-Glycero-3-phosphoethanolamine + H+ + Hexadecenoate (n-C16:1)  (periplasm)
   Genes: WP_090544440.1

196. Phospholipase A2 (phosphatidylethanolamine, n-C18:0) (periplasm)
   H2O + Phosphatidylethanolamine (dioctadecanoyl, n-C18:0) → 1-Acyl-sn-glycero-3-phosphoethanolamine (n-C18:0) + H+ + Octadecanoate (n-C18:0)  (periplasm)
   Genes: WP_090544038.1 or WP_090552972.1

197. Lysophospholipase L1 (2-acylglycerophosphoethanolamine, n-C18:0) (periplasm)
   1-Acyl-sn-glycero-3-phosphoethanolamine (n-C18:0) + H2O → Sn-Glycero-3-phosphoethanolamine + H+ + Octadecanoate (n-C18:0)  (periplasm)
   Genes: WP_090544440.1

198. Phospholipase A2 (phosphatidylethanolamine, n-C18:1) (periplasm)
   H2O + Phosphatidylethanolamine (dioctadec-11-enoyl, n-C18:1) → 1-Acyl-sn-glycero-3-phosphoethanolamine (n-C18:1) + H+ + Octadecenoate (n-C18:1)  (periplasm)
   Genes: WP_090544038.1 or WP_090552972.1

199. Lysophospholipase L1 (2-acylglycerophosphoethanolamine, n-C18:1) (periplasm)
   1-Acyl-sn-glycero-3-phosphoethanolamine (n-C18:1) + H2O → Sn-Glycero-3-phosphoethanolamine + H+ + Octadecenoate (n-C18:1)  (periplasm)
   Genes: WP_090544440.1